Pathway: Autophagy - yeast - Glarea lozoyensis
KEGG pathway glz04138
Organism: Glarea lozoyensis (Eukaryotes > Fungi > Ascomycetes > Leotiomycetes)
The steps and any description are KEGG's general ones. This genome's genes are matched to them by orthology.
Class: Cellular Processes > Transport and catabolism

Autophagy is a non-selective and bulk intracellular degradation system of eukaryotic cells and is highly conserved from yeast to human. In this process, the double-membrane vesicle, known as autophagosome, is formed and sequesters organelles or portions of cytosol. The autophagosome is subsequently fused with the vacuole for breakdown by resident hydrolases, and the resulting metabolites are delivered for reuse. In yeast, nutrient withdrawal is the primary stimulus that induces autophagy. Autophagy plays a central role in normal development and cell homeostasis of yeast.

Interactions and regulation (reference wiring, genes placed by orthology)
* GLAREA_10571 [KRAS]/GLAREA_10616 [KRAS] activates GLAREA_07832 [PKA]/GLAREA_10700 [PKA].
* GLAREA_07832 [PKA]/GLAREA_10700 [PKA] indirectly inhibits GLAREA_05842 [ULK2] by phosphorylation.
* GLAREA_05842 [ULK2] activates GLAREA_10153 [ATG9] and GLAREA_03361 [ATG2] by phosphorylation.
* GLAREA_03361 [ATG2] activates GLAREA_10153 [ATG9] and GLAREA_01693 [WIPI1_2].
* GLAREA_10153 [ATG9] binds GLAREA_06141 [ATG27] and GLAREA_08817 [ATG11].
* GLAREA_10153 [ATG9] activates GLAREA_01693 [WIPI1_2].
* GLAREA_11797 [RAPTOR] binds GLAREA_00210 [MTOR].
* GLAREA_08960 [MLST8] binds GLAREA_00210 [MTOR].
* The complex of GLAREA_05842 [ULK2] + GLAREA_00513 [SNF1] + GLAREA_08726 [SAK1] activates GLAREA_00513 [SNF1] by phosphorylation.
* GLAREA_00513 [SNF1] indirectly activates GLAREA_05842 [ULK2].
* GLAREA_10346 [ACTR2] group (GLAREA_10346 [ACTR2], GLAREA_01540 [ACTR3], GLAREA_07327 [ARPC5], GLAREA_01915 [ARPC4], GLAREA_03946 [ARPC3], GLAREA_11208 [ARPC1A_B], GLAREA_00754 [ARPC2]) activates GLAREA_08817 [ATG11].
* GLAREA_01901 [SPT]/GLAREA_03088 [SPT] inhibits the complex of GLAREA_11797 [RAPTOR] + GLAREA_00210 [MTOR] + GLAREA_08960 [MLST8].
* The complex of GLAREA_11797 [RAPTOR] + GLAREA_00210 [MTOR] + GLAREA_08960 [MLST8] activates GLAREA_11719 [SCH9] by phosphorylation.
* GLAREA_11719 [SCH9] inhibits GLAREA_09729 [MAPK7] and GLAREA_06752 [RIM15].
* GLAREA_09729 [MAPK7] inhibits GLAREA_07832 [PKA]/GLAREA_10700 [PKA] by phosphorylation.
* The complex of GLAREA_04804 [EIF2AK4] + GLAREA_08339 [EIF2S1] + GLAREA_11797 [RAPTOR] + GLAREA_00210 [MTOR] + GLAREA_08960 [MLST8] inhibits GLAREA_04804 [EIF2AK4] by phosphorylation.
* GLAREA_04804 [EIF2AK4] activates GLAREA_08339 [EIF2S1] by phosphorylation.
* GLAREA_08339 [EIF2S1] activates GLAREA_00083 [GCN4].
* The complex of GLAREA_10667 [IGBP1] + GLAREA_11797 [RAPTOR] + GLAREA_00210 [MTOR] + GLAREA_08960 [MLST8] + GLAREA_09484 [PPP2C] activates GLAREA_10667 [IGBP1] by phosphorylation.
* GLAREA_10667 [IGBP1] activates GLAREA_09484 [PPP2C].
* GLAREA_09484 [PPP2C] indirectly inhibits GLAREA_05842 [ULK2] by dephosphorylation.
* GLAREA_05984 [TIPRL] inhibits GLAREA_10667 [IGBP1].
* The complex of GLAREA_05842 [ULK2] + GLAREA_07866 [PHO85] + GLAREA_02527 [PCL5] inhibits GLAREA_00083 [GCN4] by phosphorylation.
* GLAREA_05976 [ATG17] activates GLAREA_10153 [ATG9].
* GLAREA_08084 [BECN] binds GLAREA_10710 [PIK3C3].
* GLAREA_10710 [PIK3C3] activates 1-Phosphatidyl-D-myo-inositol by phosphorylation.
* GLAREA_01869 [IPMK] indirectly inhibits 1-Phosphatidyl-1D-myo-inositol 3-phosphate.
* 1-Phosphatidyl-1D-myo-inositol 3-phosphate activates GLAREA_01693 [WIPI1_2].
* GLAREA_07644 [PIK3R4] activates GLAREA_10710 [PIK3C3].
* GLAREA_07605 [MTMR6_7_8] activates 1-Phosphatidyl-1D-myo-inositol 3-phosphate by dephosphorylation.
* GLAREA_10869 [IP6K] indirectly inhibits 1-Phosphatidyl-1D-myo-inositol 3-phosphate.
* GLAREA_11031 [ATG7] activates GLAREA_01486 [ATG12] and GLAREA_05636 [GABARAP].
* GLAREA_11210 [ATG10L] activates GLAREA_01486 [ATG12].
* GLAREA_01486 [ATG12] indirectly activates GLAREA_05636 [GABARAP].
* GLAREA_01486 [ATG12] activates GLAREA_10743 [ATG3].
* GLAREA_10743 [ATG3] activates GLAREA_05636 [GABARAP].
* GLAREA_10247 [ATG4] activates GLAREA_05636 [GABARAP].
* GLAREA_10247 [ATG4] inhibits the complex of Phosphatidylethanolamine + GLAREA_05636 [GABARAP].

Genes
* GLAREA_10571: P-loop containing nucleoside triphosphate hydrolase [K07827]
* GLAREA_10616: P-loop containing nucleoside triphosphate hydrolase [K07827]
* GLAREA_07832: Protein kinase-like (PK-like) [K04345; EC 2.7.11.11]
* GLAREA_10700: Protein kinase-like (PK-like) [K04345; EC 2.7.11.11]
* GLAREA_08726: Protein kinase-like (PK-like) [K21157; EC 2.7.11.1]
* GLAREA_00513: Protein kinase-like (PK-like) [K12761; EC 2.7.11.1]
* GLAREA_05842: Protein kinase-like (PK-like) [K08269; EC 2.7.11.1]
* GLAREA_05976: hypothetical protein [K08329]
* GLAREA_10153: Autophagy-related protein 9 [K17907]
* GLAREA_03361: hypothetical protein [K17906]
* GLAREA_01693: WD40 repeat-like protein [K17908]
* GLAREA_06141: Mannose 6-phosphate receptor [K21141]
* GLAREA_08817: hypothetical protein [K08330]
* GLAREA_10346: Actin-like ATPase [K17260]
* GLAREA_01540: Actin-like ATPase [K18584]
* GLAREA_11208: WD40 repeat-like protein [K05757]
* GLAREA_00754: Arp2/3 complex subunit [K05758]
* GLAREA_03946: Arp2/3 complex 21 kDa subunit ARPC3 [K05756]
* GLAREA_01915: Arp2/3 complex subunit [K05755]
* GLAREA_07327: Arp2/3 complex 16 kDa subunit ARPC5 [K05754]
* GLAREA_11719: Protein kinase-like (PK-like) [K19800; EC 2.7.11.1]
* GLAREA_09729: Protein kinase-like (PK-like) [K04464; EC 2.7.11.24]
* GLAREA_01901: PLP-dependent transferase [K00654; EC 2.3.1.50]
* GLAREA_03088: PLP-dependent transferase [K00654; EC 2.3.1.50]
* GLAREA_11797: WD40 repeat-like protein [K07204]
* GLAREA_00210: ARM repeat-containing protein [K07203; EC 2.7.11.1]
* GLAREA_08960: Putative isomerase YbhE [K08266]
* GLAREA_10667: hypothetical protein [K17606]
* GLAREA_09484: Metallo-dependent phosphatase [K04382; EC 3.1.3.16]
* GLAREA_05984: hypothetical protein [K17607]
* GLAREA_06752: Protein kinase-like (PK-like) [K12767; EC 2.7.11.36]
* GLAREA_04804: Protein kinase-like (PK-like) [K16196; EC 2.7.11.1]
* GLAREA_08339: eIF-2-alpha, C-terminal [K03237]
* GLAREA_00083: hypothetical protein [K09464]
* GLAREA_07866: Protein kinase-like (PK-like) [K06655; EC 2.7.11.22]
* GLAREA_02527: cyclin [K21197]
* GLAREA_05636: Ubiquitin-like protein [K08341]
* GLAREA_08084: hypothetical protein [K08334]
* GLAREA_07644: Protein kinase-like (PK-like) [K08333; EC 2.7.11.1]
* GLAREA_10710: Protein kinase-like (PK-like) [K00914; EC 2.7.1.137]
* GLAREA_01869: SAICAR synthase-like protein [K00915; EC 2.7.1.140, 2.7.1.151]
* GLAREA_10869: SAICAR synthase-like protein [K07756; EC 2.7.4.21]
* GLAREA_07605: (Phosphotyrosine protein) phosphatases II [K18083; EC 3.1.3.64, 3.1.3.95]
* GLAREA_01486: Ubiquitin-like protein [K08336]
* GLAREA_11031: Activating enzyme of the ubiquitin-like protein [K08337]
* GLAREA_11210: hypothetical protein [K17888]
* GLAREA_10743: hypothetical protein [K08343]
* GLAREA_10247: putative cysteine protease atg4 [K08342; EC 3.4.22.-]
* GLAREA_01808: PX [K08502]
* GLAREA_09635: t-snare protein [K08493]
* GLAREA_08315: SNARE-like protein [K08516]
* GLAREA_00476: P-loop containing nucleoside triphosphate hydrolase [K06027; EC 3.6.4.6]
* GLAREA_03326: TPR-like protein [K15296]
* GLAREA_11314: P-loop containing nucleoside triphosphate hydrolase [K07897; EC 3.6.5.2]
* GLAREA_00789: Vacuolar fusion protein mon-1 [K20195]
* GLAREA_01395: WD40 repeat-like protein [K20179]
* GLAREA_10333: SET [K20180]
* GLAREA_04789: hypothetical protein [K20181]
* GLAREA_00807: Sec1/munc18-like (SM) protein [K20182]
* GLAREA_03129: hypothetical protein [K20177]
* GLAREA_08391: hypothetical protein [K20178]
* GLAREA_03411: hypothetical protein [K20183]
* GLAREA_05057: WD40 repeat-like protein [K20184]
* GLAREA_00862: Sec1/munc18-like (SM) protein [K12479]
* GLAREA_02737: Acid protease [K01381; EC 3.4.23.25]
* GLAREA_05270: Subtilisin-like protein [K01336; EC 3.4.21.48, 3.4.21.-]
* GLAREA_07864: Subtilisin-like protein [K01336; EC 3.4.21.48, 3.4.21.-]
* GLAREA_09085: Subtilisin-like protein [K01336; EC 3.4.21.48, 3.4.21.-]
* GLAREA_12944: alpha/beta-Hydrolase [K17900; EC 3.1.1.3]
* GLAREA_00821: MFS general substrate transporter [K06902]
* GLAREA_04062: MFS general substrate transporter [K06902]
* GLAREA_06495: hypothetical protein [K14209]
* GLAREA_07465: hypothetical protein [K14209]
